S-adenosyl-L-methionine biosynthesis in Trichoplusia ni

Class: Amino-acid biosynthesis. Proteins placed by automatic annotation (unreviewed entries).

Sub-pathway: S-adenosyl-L-methionine from L-methionine
Step 1 of 1: methionine adenosyltransferase (EC 2.5.1.6). Genes: LOC113500928 (A0A7E5WAK9)
  L-methionine + ATP + H2O = S-adenosyl-L-methionine + phosphate + diphosphate [RHEA:21080]
